AGORA2 Pseudoramibacter alactolyticus ATCC 23263: Citric acid cycle
Organism: Pseudoramibacter alactolyticus ATCC 23263
7 reactions and 7 genes.
Reactions are grouped by the subsystem they have in other AGORA2 strains.

1. aconitase (half-reaction A, Citrate hydro-lyase) (ACONTa), EC 4.2.1.3
   Citrate ⇌ cis-Aconitate + H2O  (cytoplasm)
   Genes: g.3589.peg.1454 and unknown gene
   MetaNetX MNXR443

2. aconitase (half-reaction B, Isocitrate hydro-lyase) (ACONTb), EC 4.2.1.3
   cis-Aconitate + H2O ⇌ Isocitrate  (cytoplasm)
   Genes: unknown gene and g.3589.peg.1454
   MetaNetX MNXR30609

3. fumarate reductase (FRD7), EC 1.3.99.1
   Fumarate + Ubiquinol-8 → Ubiquinone-8 + Succinate  (cytoplasm)

4. Oxaloacetate synthase, reversible (OAASr), EC 2.3.3.1, 2.3.3.3, 4.1.3.7
   Citrate + CoA + H+ ⇌ Acetyl-CoA + H2O + Oxaloacetate  (cytoplasm)
   Genes: 887929.3.1225.peg or 887929.3.29.peg
   MetaNetX MNXR1298

5. ITP oxaloacetate carboxy lyase adding ITP phosphoenolpyruvate forming, irreversible (OAACLi)
   ITP(3-) + Oxaloacetate → CO2 + IDP(3-) + Phosphoenolpyruvate  (cytoplasm)
   Genes: g.3589.peg.1397

6. phosphoenolpyruvate carboxykinase (PPCK), EC 4.1.1.49
   ATP + Oxaloacetate → ADP + CO2 + Phosphoenolpyruvate  (cytoplasm)
   Genes: 887929.3.520_20.peg

7. 2-oxoglutarate synthase (irreversible) (OOR2)
   CO2 + Reduced ferredoxin + Succinyl-CoA → 2-Oxoglutarate + CoA + Oxidized ferredoxin + H+  (cytoplasm)
   Genes: 887929.3.1749_14.peg or 887929.3.1750_15.peg